One subsystem of EMBL GEMs Cryptosporangium aurantiacum DSM 46144, a genome-scale metabolic model of Cryptosporangium aurantiacum DSM 46144: 16 reactions and 20 genes.
The model file names no subsystems; reactions are grouped by the subsystem or pathway that their identifiers have in BiGG, VMH, KEGG or MetaCyc, so a group may be only a fragment of its pathway.

1. Allantoate amidinohydrolase  reversible, EC 3.5.3.4
   Allantoate + H2O ⇌ (-)-Ureidoglycolate + Urea  (cytosol)
   Genes: WP_073258106.1 or WP_084741144.1

2. Phosphoribosylpyrophosphate synthetase, EC 2.7.6.1
   ATP + Alpha-D-Ribose 5-phosphate ⇌ AMP + H+ + 5-Phospho-alpha-D-ribose 1-diphosphate  (cytosol)
   Genes: WP_073263310.1

3. ATP phosphoribosyltransferase, EC 2.4.2.17
   ATP + 5-Phospho-alpha-D-ribose 1-diphosphate → Diphosphate + 1-(5-Phosphoribosyl)-ATP  (cytosol)
   Genes: WP_073261667.1

4. Phosphoribosyl-ATP pyrophosphatase, EC 3.6.1.31
   H2O + 1-(5-Phosphoribosyl)-ATP → H+ + Diphosphate + 1-(5-Phosphoribosyl)-AMP  (cytosol)
   Genes: WP_073261669.1

5. Phosphoribosyl-AMP cyclohydrolase, EC 3.5.4.19
   H2O + 1-(5-Phosphoribosyl)-AMP → 1-(5-Phosphoribosyl)-5-[(5-phosphoribosylamino)methylideneamino]imidazole-4-carboxamide  (cytosol)
   Genes: WP_073250837.1

6. 1-(5-phosphoribosyl)-5-[(5-phosphoribosylamino)methylideneamino)imidazole-4-carboxamide isomerase, EC 5.3.1.16
   1-(5-Phosphoribosyl)-5-[(5-phosphoribosylamino)methylideneamino]imidazole-4-carboxamide ⇌ 5-[(5-phospho-1-deoxyribulos-1-ylamino)methylideneamino]-1-(5-phosphoribosyl)imidazole-4-carboxamide  (cytosol)
   Genes: WP_073250825.1

7. Imidazole-glycerol-3-phosphate synthase, EC 4.1.3.-
   L-Glutamine + 5-[(5-phospho-1-deoxyribulos-1-ylamino)methylideneamino]-1-(5-phosphoribosyl)imidazole-4-carboxamide → 5-Amino-1-(5-Phospho-D-ribosyl)imidazole-4-carboxamide + D-erythro-1-(Imidazol-4-yl)glycerol 3-phosphate + L-Glutamate + H+  (cytosol)
   Genes: WP_073250827.1

8. Imidazoleglycerol-phosphate dehydratase, EC 4.2.1.19
   D-erythro-1-(Imidazol-4-yl)glycerol 3-phosphate → H2O + 3-(Imidazol-4-yl)-2-oxopropyl phosphate  (cytosol)
   Genes: WP_073250819.1

9. Histidinol-phosphate transaminase, EC 2.6.1.9
   L-Glutamate + 3-(Imidazol-4-yl)-2-oxopropyl phosphate → 2-Oxoglutarate + L-Histidinol phosphate  (cytosol)
   Genes: WP_073250816.1 or WP_073254297.1 or WP_073257898.1

10. Histidinol-phosphatase, EC 3.1.3.15
   H2O + L-Histidinol phosphate → L-Histidinol + Phosphate  (cytosol)
   Genes: WP_073258655.1 or WP_073260307.1

11. Histidinol dehydrogenase, EC 1.1.1.23
   H2O + L-Histidinol + 2 NAD+ → 3 H+ + L-Histidine + 2 NADH  (cytosol)
   Genes: WP_073250814.1

12. Histidase r, EC 4.3.1.3
   L-Histidine → Ammonium + Urocanate  (cytosol)
   Genes: WP_073256953.1 or WP_073265045.1

13. Urocanase, EC 4.2.1.49
   H2O + Urocanate → 4-Imidazolone-5-propanoate  (cytosol)
   Genes: WP_073256950.1

14. Imidazolonepropionase, EC 3.5.2.7
   H2O + 4-Imidazolone-5-propanoate → H+ + N-Formimidoyl-L-glutamate  (cytosol)
   Genes: WP_084741032.1

15. FORGLUIH, EC 3.5.3.13
   2 H+ + H2O + N-Formimidoyl-L-glutamate → Ammonia + N-Formyl-L-glutamate  (cytosol)
   Genes: WP_084741033.1

16. N-Formyl-L-glutamate amidohydrolase, EC 3.5.1.68
   H2O + N-Formyl-L-glutamate → Formate + L-Glutamate + 2 H+  (cytosol)

Subsystem: Histidine metabolism